Siroheme biosynthesis in Blastomyces gilchristii SLH14081

Class: Porphyrin-containing compound metabolism. Proteins placed by automatic annotation (unreviewed entries).

Sub-pathway: precorrin-2 from uroporphyrinogen III
Step 1 of 1: uroporphyrinogen-III C-methyltransferase (EC 2.1.1.107); precorrin-2 dehydrogenase (EC 1.3.1.76). Genes: BDBG_06719 (A0A179USE3)
  uroporphyrinogen III + 2 S-adenosyl-L-methionine = precorrin-2 + 2 S-adenosyl-L-homocysteine + H(+) [RHEA:32459]
  precorrin-2 + NAD(+) = sirohydrochlorin + NADH + 2 H(+) [RHEA:15613]

Sub-pathway: sirohydrochlorin from precorrin-2
Step 1 of 1: precorrin-2 dehydrogenase (EC 1.3.1.76). Genes: BDBG_05735 (A0A179UQI3)
  precorrin-2 + NAD(+) = sirohydrochlorin + NADH + 2 H(+) [RHEA:15613]
